AMP biosynthesis via salvage pathway in Tichowtungia aerotolerans

Class: Purine metabolism. Proteins placed by automatic annotation (unreviewed entries).

Sub-pathway: AMP from ADP
Step 1 of 1: adenylate kinase (EC 2.7.4.3). Genes: adk (GT409_01800, A0A6P1M9G7)
  AMP + ATP = 2 ADP [RHEA:12973]

Sub-pathway: AMP from adenine
Step 1 of 1: adenine phosphoribosyltransferase (EC 2.4.2.7). Genes: apt (GT409_02400, A0A6P1M2M2)
  AMP + diphosphate = 5-phospho-alpha-D-ribose 1-diphosphate + adenine [RHEA:16609]
